Pathway: Cationic antimicrobial peptide (CAMP) resistance - Allochromatium tepidum
KEGG pathway atep01503
Organism: Allochromatium tepidum (Prokaryotes > Bacteria > other Gammaproteobacteria > Allochromatium)
Projected from a reference pathway through KEGG orthologs, so not all of it need apply to this organism.
Class: Human Diseases > Drug resistance: antimicrobial

[Interactions and regulation (reference wiring, genes placed by orthology)]
  acrE group (acrE, Atep_05040 [acrA], Atep_06170 [acrA], Atep_25790 [acrA], Atep_27930 [acrA]) binds vmeB group (vmeB, acrF, Atep_06160 [acrB], Atep_19340 [acrB], Atep_22940 [acrB]).
  The complex of acrE group + vmeB group binds Atep_17670 [tolC].
  lpxA_1/lpxA_2 activates KDO2-lipid A.

[Genes]
  amiB (Atep_18250): N-acetylmuramoyl-L-alanine amidase [K01448; EC 3.5.1.28]
  Atep_27540: hypothetical protein [K19236]
  Atep_12800: hypothetical protein [K04771; EC 3.4.21.107]
  mucD (Atep_19250): serine protease MucD [K04771; EC 3.4.21.107]
  Atep_28100: serine protease [K04771; EC 3.4.21.107]
  dsbA (Atep_25270): thiol:disulfide interchange protein [K03673; EC 1.8.4.15]
  Atep_31330: hypothetical protein [K03673; EC 1.8.4.15]
  Atep_05040: MexH family multidrug efflux RND transporter periplasmic adaptor subunit [K03585]
  Atep_06170: MexH family multidrug efflux RND transporter periplasmic adaptor subunit [K03585]
  Atep_19350: hemolysin
  acrE (Atep_22950): acriflavin resistance protein [K03585]
  Atep_25790: MexX family efflux pump subunit [K03585]
  Atep_27930: RND transporter MFP subunit [K03585]
  Atep_05030: acriflavine resistance protein
  Atep_06160: multidrug transporter [K18138]
  Atep_19340: multidrug transporter AcrB [K18138]
  Atep_22940: multidrug transporter AcrB [K18138]
  vmeB (Atep_25780): multidrug efflux RND transporter permease subunit [K18138]
  acrF (Atep_27940): transporter [K18138]
  Atep_17670: hypothetical protein [K12340]
  lpxA_1 (Atep_05320): acyl-[acyl-carrier-protein]--UDP-N-acetylglucosamine O-acyltransferase [K00677; EC 2.3.1.129]
  lpxA_2 (Atep_22710): acyl-[acyl-carrier-protein]--UDP-N-acetylglucosam ine O-acyltransferase [K00677; EC 2.3.1.129]
  mprF (Atep_24850): phosphatidylglycerol lysyltransferase [K14205; EC 2.3.2.3]
